Pyrimidine degradation in Pseudoglutamicibacter albus UMB0715

Genome GCF_002871855.1 (Actinomycetota); 6 of 7 orthologous groups present.

- SsuD, Pyrimidine monooxygenase RutA (COG2141; EC 1.14.99.46): CJ193_RS04425 (WP_101629778.1, 478 aa), CJ193_RS04520 (WP_101629761.1, 387 aa), CJ193_RS05775 (WP_180754800.1, 458 aa), CJ193_RS06175 (WP_101630859.1, 344 aa), CJ193_RS07750 (WP_101630576.1, 343 aa)
- PncA, Ureidoacrylate amidohydrolase (COG1335; EC 3.5.1.110): CJ193_RS03155 (WP_101630172.1, 206 aa), CJ193_RS04205 (WP_101629816.1, 200 aa)
- RidA, Enamine deaminase RidA (COG0251; EC 3.5.99.10): CJ193_RS06590 (WP_101630338.1, 155 aa)
- YdfG, 3-hydroxy acid dehydrogenase (COG4221; 1.1.1.298;EC 1.1.1.381): CJ193_RS00425 (WP_101629398.1, 268 aa)
- RutF, NADH-flavin reductase (COG1853; EC 1.5.1.42): CJ193_RS05490 (WP_284627645.1, 174 aa)
- UraA, Xanthine/uracil permease (COG2233): CJ193_RS04975 (WP_233430961.1, 446 aa)
Not found in this genome: NfnB (COG0778)
